MapMan bin: RNA biosynthesis > RNA polymerase II-dependent transcription > transcription termination > R-loop removal > R-loop reader protein (ALBA1/2)
Species: Chlamydomonas reinhardtii
Database: MapMan bin assignment (PLAZA 5.0)
Identifier: 15.3.6.2.1
Parent bin: RNA biosynthesis > RNA polymerase II-dependent transcription > transcription termination > R-loop removal

Genes assigned to this bin (1):
- CHLRE_09g401600v5 (uncharacterized protein)
